L-kynurenine degradation in Yoonia maritima

Class: Amino-acid degradation. Proteins placed by automatic annotation (unreviewed entries).

Sub-pathway: L-alanine and anthranilate from L-kynurenine
Step 1 of 1: kynureninase (EC 3.7.1.3). Genes: kynU (CLV80_10175, A0A2T0W425)
  L-kynurenine + H2O = anthranilate + L-alanine + H(+) [RHEA:16813]
  3-hydroxy-L-kynurenine + H2O = 3-hydroxyanthranilate + L-alanine + H(+) [RHEA:25143]
